Pathway: Sulfur metabolism - Komagataeibacter saccharivorans
KEGG pathway ksc00920
Organism: Komagataeibacter saccharivorans (Prokaryotes > Bacteria > Alphaproteobacteria > Komagataeibacter)
Projected from a reference pathway through KEGG orthologs, so not all of it need apply to this organism.
Class: Metabolism > Energy metabolism

Assimilatory sulfate reduction, sulfate => H2S (module M00176, complete in this genome):
1) Sulfate <=> Adenylyl sulfate. ATP + Sulfate <=> Diphosphate + Adenylyl sulfate (R00529, EC 2.7.7.4). Catalysed by bifunctional enzyme CysN/CysC: cysNC (CD178_02331); sulfate adenylyltransferase subunit 2: cysD (CD178_02332).
2) Adenylyl sulfate => 3'-Phosphoadenylyl sulfate. ATP + Adenylyl sulfate <=> ADP + 3'-Phosphoadenylyl sulfate (R00509, EC 2.7.1.25). Catalysed by bifunctional enzyme CysN/CysC: cysNC.
3) 3'-Phosphoadenylyl sulfate => Sulfite. Thioredoxin + 3'-Phosphoadenylyl sulfate <=> Thioredoxin disulfide + Sulfite + Adenosine 3',5'-bisphosphate (R02021, EC 1.8.4.8). Catalysed by phosphoadenosine phosphosulfate reductase: cysH (CD178_02333).
4) Sulfite <=> Hydrogen sulfide. Hydrogen sulfide + 3 NADP+ + 3 H2O <=> Sulfite + 3 NADPH + 3 H+ (R00858, EC 1.8.1.2). Catalysed by sulfite reductase (NADPH) flavoprotein alpha-component: narB (CD178_02565); sulfite reductase (NADPH) hemoprotein beta-component: sir (CD178_02329).

Cysteine biosynthesis, serine => cysteine (module M00021, complete in this genome):
1) L-Serine => O-Acetyl-L-serine. L-Serine + Acetyl-CoA <=> O-Acetyl-L-serine + CoA (R00586, EC 2.3.1.30). Catalysed by serine O-acetyltransferase: cysE (CD178_00658).
2) O-Acetyl-L-serine + Hydrogen sulfide => L-Cysteine. O-Acetyl-L-serine + Hydrogen sulfide <=> L-Cysteine + Acetate (R00897, EC 2.5.1.47). Catalysed by cysteine synthase: cysK_1 (CD178_01405), cysK_2 (CD178_01608).

Further reactions:
- 3'-Phosphoadenylyl sulfate => Adenylyl sulfate. 3'-Phosphoadenylyl sulfate + H2O <=> Adenylyl sulfate + Orthophosphate (R00508, EC 3.1.3.7). Catalysed by 3'(2'), 5'-bisphosphate nucleotidase: cysQ (CD178_01907).
- O-Succinyl-L-homoserine + Hydrogen sulfide => Succinate + L-Homocysteine. O-Succinyl-L-homoserine + Hydrogen sulfide <=> L-Homocysteine + Succinate (R01288, EC 2.5.1.48, 2.5.1.-). Catalysed by cystathionine gamma-synthase: mdeA (CD178_00026); O-succinylhomoserine sulfhydrylase: metZ (CD178_01427).
- Hydrogen sulfide => Polysulfide. n Hydrogen sulfide + n Quinone <=> Polysulfide + n Hydroquinone (R10152, EC 1.8.5.4). Catalysed by sulfide:quinone oxidoreductase: fccB (CD178_01465).
- Thiosulfate => Sulfite. Thiosulfate + Cyanide ion <=> Sulfite + Thiocyanate (R01931, EC 2.8.1.1). Catalysed by thiosulfate/3-mercaptopyruvate sulfurtransferase: sseA (CD178_02210), rhdA (CD178_02299).
- L-Homoserine => O-Succinyl-L-homoserine. Succinyl-CoA + L-Homoserine <=> CoA + O-Succinyl-L-homoserine (R01777, EC 2.3.1.46). Catalysed by homoserine O-acetyltransferase/O-succinyltransferase: metX (CD178_02037); homoserine O-succinyltransferase/O-acetyltransferase: metA (CD178_02172).
- Alkanesulfonate => Sulfite. Alkanesulfonate + Reduced FMN + Oxygen <=> Aldehyde + FMN + Sulfite + H2O (R07210, EC 1.14.14.5). Catalysed by alkanesulfonate monooxygenase: msuD (CD178_03009).
- Methanesulfonic acid => Sulfite. Methanesulfonic acid + Reduced FMN + Oxygen <=> FMN + Sulfite + H2O + Formaldehyde (R10206, EC 1.14.14.34, 1.14.14.5). Catalysed by alkanesulfonate monooxygenase: msuD.

Other genes on the map:
- cysA (CD178_03167): Sulfate/thiosulfate import ATP-binding protein CysA [K02045; EC 7.3.2.3]
- cysT (CD178_03165): Sulfate transport system permease protein CysT [K02046]
- cysW (CD178_03166): Sulfate transport system permease protein CysW [K02047]
- ssuA_1 (CD178_01856): Putative aliphatic sulfonates-binding protein precursor [K15553]
- ssuA_2 (CD178_02499): Putative aliphatic sulfonates-binding protein precursor [K15553]
- ssuC_1 (CD178_01857): Putative aliphatic sulfonates transport permease protein SsuC [K15554]
- ssuC_3 (CD178_02497): Putative aliphatic sulfonates transport permease protein SsuC [K15554]
- cmpD (CD178_01858): Bicarbonate transport ATP-binding protein CmpD [K15555; EC 7.6.2.14]
- ssuB_2 (CD178_02498): Aliphatic sulfonates import ATP-binding protein SsuB [K15555; EC 7.6.2.14]
- sbp (CD178_03164): Sulfate-binding protein precursor [K23163]

Modules complete in this genome:
- Cysteine biosynthesis, serine => cysteine (M00021)
- Assimilatory sulfate reduction, sulfate => H2S (M00176)
